Cell cycle organisation > DNA replication > elongation > DNA polymerase epsilon complex
Cenchrus purpureus, MapMan bin assignment (PLAZA 5.0)

Identifier: 13.2.3.3
Parent bin: Cell cycle organisation > DNA replication > elongation
Child terms with annotated genes: Cell cycle organisation > DNA replication > elongation > DNA polymerase epsilon complex > catalytic component POL2/POLE1 (3); Cell cycle organisation > DNA replication > elongation > DNA polymerase epsilon complex > non-catalytic component Dpb4 (2)

Cell cycle organisation > DNA replication > elongation > DNA polymerase epsilon complex > catalytic component POL2/POLE1 (3):
- GWHGAORA023796
- GWHGAORA024839
- GWHGAORA059227

Cell cycle organisation > DNA replication > elongation > DNA polymerase epsilon complex > non-catalytic component Dpb4 (2):
- GWHGAORA008763
- GWHGAORA047529
